# MicroRNAs in cancer - Rousettus aegyptiacus (Egyptian rousette)
KEGG pathway ray05206
Organism: Rousettus aegyptiacus (Egyptian rousette) (Eukaryotes > Animals > Mammals > Chiroptera)
Derived from the reference map by orthology, which does not show that the pathway is active here.
Class: Human Diseases > Cancer: overview

Genes
WNT3 (107508173): proto-oncogene Wnt-3 [K00312]
WNT3A (107509667): protein Wnt-3a [K00312]
HMOX1 (107519297): heme oxygenase 1 [K00510; EC 1.14.14.18]
DNMT1 (107515074): DNA (cytosine-5)-methyltransferase 1 isoform X1 [K00558; EC 2.1.1.37]
PIK3CB (107513958): phosphatidylinositol 4,5-bisphosphate 3-kinase catalytic subunit beta isoform isoform X1 [K00922; EC 2.7.1.153]
PIK3CA (107517828): phosphatidylinositol 4,5-bisphosphate 3-kinase catalytic subunit alpha isoform [K00922; EC 2.7.1.153]
PIK3CD (107520152): phosphatidylinositol 4,5-bisphosphate 3-kinase catalytic subunit delta isoform isoform X1 [K00922; EC 2.7.1.153]
PTEN (107501760): phosphatidylinositol 3,4,5-trisphosphate 3-phosphatase and dual-specificity protein phosphatase PTEN isoform X2 [K01110; EC 3.1.3.16, 3.1.3.48, 3.1.3.67]
PLCG1 (107506741): 1-phosphatidylinositol 4,5-bisphosphate phosphodiesterase gamma-1 isoform X1 [K01116; EC 3.1.4.11]
PLAU (107498139): urokinase-type plasminogen activator [K01348; EC 3.4.21.73]
MMP9 (107514536): matrix metalloproteinase-9 [K01403; EC 3.4.24.35]
GLS (107519185): glutaminase kidney isoform, mitochondrial isoform X1 [K01425; EC 3.5.1.2]
GLS2 (107521222): glutaminase liver isoform, mitochondrial isoform X1 [K01425; EC 3.5.1.2]
APC2 (107500934): adenomatous polyposis coli protein 2 isoform X1 [K02085]
APC (107512008): adenomatous polyposis coli protein isoform X1 [K02085]
CDK6 (107519055): cyclin-dependent kinase 6 [K02091; EC 2.7.11.22]
BCL2 (107503915): apoptosis regulator Bcl-2 isoform X1 [K02161]
BCL2L2 (107497984): bcl-2-like protein 2 isoform X2 [K02163]
CASP3 (107510456): caspase-3 [K02187; EC 3.4.22.56]
FZD3 (107510778): frizzled-3 isoform X1 [K02329]
MCL1 (107499014): induced myeloid leukemia cell differentiation protein Mcl-1 isoform X1 [K02539]
NFKB1 (107517900): nuclear factor NF-kappa-B p105 subunit isoform X1 [K02580]
NOTCH1 (107514882): neurogenic locus notch homolog protein 1 isoform X2 [K02599]
PIK3R1 (107498704): phosphatidylinositol 3-kinase regulatory subunit alpha isoform X1 [K02649]
107517899: phosphoinositide-3-kinase regulatory subunit alpha/beta/delta [K02649]
PIK3R2 (107521668): phosphatidylinositol 3-kinase regulatory subunit beta isoform X1 [K02649]
PRKCA (107510307): protein kinase C alpha type isoform X1 [K02677; EC 2.7.11.13]
HRAS (107507127): GTPase HRas isoform X1 [K02833]
SOS2 (107511436): son of sevenless homolog 2 [K03099]
SOS1 (107519446): son of sevenless homolog 1 isoform X1 [K03099]
PDGFA (107497394): platelet-derived growth factor subunit A isoform X2 [K04359]
EGFR (107498193): epidermal growth factor receptor isoform X1 [K04361; EC 2.7.10.1]
PDGFRA (107499793): platelet-derived growth factor receptor alpha isoform X1 [K04363; EC 2.7.10.1]
GRB2 (107503781): growth factor receptor-bound protein 2 [K04364]
RAF1 (107519729): RAF proto-oncogene serine/threonine-protein kinase isoform X1 [K04366; EC 2.7.11.1]
MAP2K1 (107508942): dual specificity mitogen-activated protein kinase kinase 1 isoform X1 [K04368; EC 2.7.12.2]
MAP2K2 (107510634): dual specificity mitogen-activated protein kinase kinase 2 isoform X1 [K04369; EC 2.7.12.2]
MAPK1 (107497830): mitogen-activated protein kinase 1 [K04371; EC 2.7.11.24]
MAPK3 (107515836): mitogen-activated protein kinase 3 isoform X1 [K04371; EC 2.7.11.24]
MYC (107506202): myc proto-oncogene protein [K04377]
STMN1 (107502537): stathmin 1 [K04381]
CRKL (107497859): crk-like protein [K04438]
CRK (107507729): adapter molecule crk isoform X1 [K04438]
107518179: C-crk adapter molecule crk [K04438]
RPS6KA5 (107515442): ribosomal protein S6 kinase alpha-5 isoform X1 [K04445; EC 2.7.11.1]
TP53 (107515689): cellular tumor antigen p53 isoform X1 [K04451]
MAPK7 (107511070): mitogen-activated protein kinase 7 isoform X2 [K04464; EC 2.7.11.24]
107505594: LOW QUALITY PROTEIN: histone acetyltransferase p300-like [K04498; EC 2.3.1.48]
107508087: LOW QUALITY PROTEIN: histone acetyltransferase p300-like [K04498; EC 2.3.1.48]
EP300 (107519708): histone acetyltransferase p300 [K04498; EC 2.3.1.48]
CREBBP (107521673): CREB-binding protein [K04498; EC 2.3.1.48]
CCND1 (107503391): G1/S-specific cyclin-D1 [K04503]
RHOA (107513350): transforming protein RhoA [K04513]
ROCK1 (107520580): rho-associated protein kinase 1 isoform X1 [K04514; EC 2.7.11.39]
BMPR2 (107519367): bone morphogenetic protein receptor type-2 isoform X1 [K04671; EC 2.7.11.30]
STAT3 (107513823): signal transducer and activator of transcription 3 isoform X1 [K04692]
SOCS1 (107518217): suppressor of cytokine signaling 1 [K04694]
PIM1 (107514690): serine/threonine-protein kinase pim-1 [K04702; EC 2.7.11.1]
ATM (107518682): serine-protein kinase ATM isoform X1 [K04728; EC 2.7.11.1]
ERBB2 (107520699): receptor tyrosine-protein kinase erbB-2 isoform X1 [K05083; EC 2.7.10.1]
ERBB3 (107521255): receptor tyrosine-protein kinase erbB-3 [K05084; EC 2.7.10.1]
PDGFRB (107497163): platelet-derived growth factor receptor beta [K05089; EC 2.7.10.1]
FGFR3 (107518024): fibroblast growth factor receptor 3 isoform X1 [K05094; EC 2.7.10.1]
MET (107497465): hepatocyte growth factor receptor isoform X1 [K05099; EC 2.7.10.1]
VEGFA (107502007): vascular endothelial growth factor A isoform X2 [K05448]
EFNA5 (107497396): ephrin-A5 isoform X1 [K05462]
EFNA2 (107500908): LOW QUALITY PROTEIN: ephrin-A2 [K05462]
EFNA1 (107505460): ephrin-A1 [K05462]
EFNA3 (107505461): ephrin-A3 isoform X1 [K05462]
EFNA4 (107505463): ephrin-A4 [K05462]
ABCB1 (107512458): multidrug resistance protein 1 isoform X1 [K05658; EC 7.6.2.2]
ABCC1 (107516824): multidrug resistance-associated protein 1 isoform X1 [K05665; EC 7.6.2.3]
PAK4 (107520962): serine/threonine-protein kinase PAK 4 [K05734; EC 2.7.11.1]
RDX (107498251): radixin isoform X1 [K05762]
PLCG2 (107521319): 1-phosphatidylinositol 4,5-bisphosphate phosphodiesterase gamma-2 isoform X2 [K05859; EC 3.1.4.11]
CDC25B (107506543): LOW QUALITY PROTEIN: M-phase inducer phosphatase 2 [K05866; EC 3.1.3.48]
CDC25C (107518727): M-phase inducer phosphatase 3 isoform X2 [K05867; EC 3.1.3.48]
HDAC2 (107506299): histone deacetylase 2 [K06067; EC 3.5.1.98]
HDAC1 (107513591): histone deacetylase 1 isoform X1 [K06067; EC 3.5.1.98]
TNXB (107498446): tenascin [K06252]
TNC (107514539): tenascin [K06252]
TNN (107515506): tenascin [K06252]
TNR (107515510): tenascin [K06252]
CD44 (107499244): CD44 antigen [K06256]
SHC1 (107505474): LOW QUALITY PROTEIN: SHC-transforming protein 1 [K06279]
SHC1 (107512423): SHC-transforming protein 1 isoform X1 [K06279]
ITGA5 (107521082): integrin alpha-5 isoform X1 [K06484]
ITGB3 (107501647): integrin beta-3 [K06493]
ABL1 (107504550): tyrosine-protein kinase ABL1 isoform X1 [K06619; EC 2.7.10.2]
E2F3 (107501692): transcription factor E2F3 isoform X1 [K06620]
CDKN2A (107506789): cyclin-dependent kinase inhibitor 2A isoform X1 [K06621]
CDKN1B (107516566): cyclin-dependent kinase inhibitor 1B [K06624]
CDKN1A (107514682): cyclin-dependent kinase inhibitor 1 [K06625]
CCNE2 (107502556): G1/S-specific cyclin-E2 isoform X1 [K06626]
CCNE1 (107515884): G1/S-specific cyclin-E1 [K06626]
MDM2 (107512674): E3 ubiquitin-protein ligase Mdm2 [K06643; EC 2.3.2.27]
CDC25A (107513304): M-phase inducer phosphatase 1 isoform X1 [K06645; EC 3.1.3.48]
IRS2 (107511114): insulin receptor substrate 2 isoform X1 [K07187]
MTOR (107513109): serine/threonine-protein kinase mTOR isoform X2 [K07203; EC 2.7.11.1]
RPTOR (107510093): regulatory-associated protein of mTOR isoform X1 [K07204]
IKBKB (107501353): inhibitor of nuclear factor kappa-B kinase subunit beta isoform X1 [K07209; EC 2.7.11.10]
107519646: cytochrome P450 1B1 [K07410; EC 1.14.14.1]
107498143: 1,25-dihydroxyvitamin D(3) 24-hydroxylase, mitochondrial isoform X1 [K07436; EC 1.14.15.16]
VIM (107513674): vimentin [K07606]
KRAS (107497434): GTPase KRas isoform X1 [K07827]
NRAS (107499847): LOW QUALITY PROTEIN: GTPase NRas [K07828]
MMP16 (107514931): matrix metalloproteinase-16 (membrane-inserted) [K07996; EC 3.4.24.-]
EZR (107514720): ezrin [K08007]
DDIT4 (107519514): DNA damage-inducible transcript 4 protein [K08270]
ST14 (107506290): suppressor of tumorigenicity 14 protein [K08670; EC 3.4.21.109]
HMGA2 (107508231): high mobility group AT-hook protein 2 [K09283]
HOXD10 (107504962): homrobox protein Hox-D10 [K09295]
ZEB1 (107518435): zinc finger homeobox protein 1 [K09299]
E2F2 (107501037): transcription factor E2F2 isoform X1 [K09389]
RASSF1 (107513391): ras association domain-containing protein 1 isoform X1 [K09850]
MDM4 (107508435): protein Mdm4 [K10127]
SERPINB5 (107503910): serpin B5 [K10139]
CCNG1 (107521909): cyclin G1 [K10145]
TP63 (107505907): tumor protein p63 [K10149]
CCND2 (107513450): G1/S-specific cyclin-D2 [K10151]
TPM1 (107508997): tropomyosin alpha-1 chain isoform X1 [K10373]
UBE2I (107506096): SUMO-conjugating enzyme UBC9 [K10577]
BRCA1 (107513858): breast cancer type 1 susceptibility protein isoform X1 [K10605; EC 2.3.2.27]
HDAC5 (107508129): histone deacetylase 5 isoform X1 [K11406; EC 3.5.1.98]
HDAC4 (107510590): LOW QUALITY PROTEIN: histone deacetylase 4 [K11406; EC 3.5.1.98]
SIRT1 (107501303): NAD-dependent protein deacetylase sirtuin-1 isoform X1 [K11411; EC 2.3.1.286]
EZH2 (107500533): histone-lysine N-methyltransferase EZH2 isoform X1 [K11430; EC 2.1.1.356]
BMI1 (107499931): polycomb complex protein BMI-1 [K11459]
DICER1 (107504891): endoribonuclease Dicer [K11592; EC 3.1.26.-]
PTGS2 (107521616): prostaglandin G/H synthase 2 [K11987; EC 1.14.99.1]
TRIM71 (107508779): LOW QUALITY PROTEIN: E3 ubiquitin-protein ligase TRIM71 [K12035; EC 2.3.2.27]
MARCKS (107506302): myristoylated alanine-rich C-kinase substrate [K12561]
HNRNPK (107502817): heterogeneous nuclear ribonucleoprotein K isoform X1 [K12886]
TGFB2 (107520844): transforming growth factor beta-2 proprotein isoform X1 [K13376]
SLC7A1 (107514316): high affinity cationic amino acid transporter 1 [K13863]
BAK1 (107511968): bcl-2 homologous antagonist/killer [K14021]
SLC45A3 (107508729): solute carrier family 45 member 3 [K15379]
IRS1 (107497246): insulin receptor substrate 1 [K16172]
BCL2L11 (107500664): bcl-2-like protein 11 isoform X7 [K16341]
THBS1 (107514453): LOW QUALITY PROTEIN: thrombospondin-1 [K16857]
PDCD4 (107511390): programmed cell death protein 4 [K16865]
TIMP3 (107519215): metalloproteinase inhibitor 3 [K16866]
SPRY2 (107517877): protein sprouty homolog 2 [K17383]
PDGFB (107502078): platelet-derived growth factor subunit B isoform X1 [K17386]
KIF23 (107511429): kinesin-like protein KIF23 isoform X1 [K17387]
CDCA5 (107497553): sororin [K17390]
IGF2BP1 (107517575): insulin-like growth factor 2 mRNA-binding protein 1 isoform X1 [K17391]
DNMT3A (107498522): DNA (cytosine-5)-methyltransferase 3A isoform X1 [K17398; EC 2.1.1.37]
ZFPM2 (107512201): zinc finger protein ZFPM2 [K17442]
SHC4 (107519965): SHC-transforming protein 4 [K17449]
E2F1 (107519491): transcription factor E2F1 [K17454]
BMF (107514460): Bcl-2-modifying factor [K17460]
RECK (107502821): reversion-inducing-cysteine-rich protein with kazal motifs [K17461]
PRKCE (107509571): protein kinase C epsilon type isoform X1 [K18050; EC 2.7.11.13]
PRKCB (107516091): protein kinase C beta type isoform X1 [K19662; EC 2.7.11.13]
PRKCG (107503061): protein kinase C gamma type isoform X2 [K19663; EC 2.7.11.13]
NOTCH2 (107514333): neurogenic locus notch homolog protein 2 isoform X5 [K20994]
NOTCH3 (107517220): neurogenic locus notch homolog protein 3 [K20995]
NOTCH4 (107498450): neurogenic locus notch homolog protein 4 isoform X1 [K20996]
FSCN1 (107515938): fascin 1 [K23551]
ZEB2 (107512940): zinc finger homeobox protein 2 [K23560]
SOX4 (107519985): transcription factor SOX4 (SOX group C) [K23581]
FOXP1 (107509172): forkhead box protein P1 [K23582]
